Pathway: Shigellosis - Citrobacter koseri
KEGG pathway cko05131
Organism: Citrobacter koseri (Prokaryotes > Bacteria > Enterobacteria > Citrobacter)
Derived from the reference map by orthology, which does not show that the pathway is active here.
Class: Human Diseases > Infectious disease: bacterial

Shigellosis, or bacillary dysentery, is an intestinal infection caused by Shigella, a genus of enterobacteria. Shigella are potential food-borne pathogens that are capable of colonizing the intestinal epithelium by exploiting epithelial-cell functions and circumventing the host innate immune response. During basolateral entry into the host-cell cytoplasm, Shigella deliver a subset of effectors into the host cells through the type III secretion system. The effectors induce membrane ruffling through the stimulation of the Rac1-WAVE-Arp2/3 pathway, enabling bacterial entry into the epithelial cells. During multiplication within the cells, Shigella secrete another subset of effectors. VirG induces actin polymerization at one pole of the bacteria, allowing the bacteria to spread intracellularly and to infect adjacent cells. OspF, OspG and IpaH(9.8) downregulate the production of proinflammatory cytokines such as IL-8, helping bacteria circumvent the innate immune response.

Genes
  CKO_01015: hypothetical protein [K02406]
  CKO_02865: hypothetical protein [K02406]
  CKO_02867: hypothetical protein [K02406]
  CKO_00961: hypothetical protein [K07345]
  CKO_00964: hypothetical protein [K07345]
  CKO_00965: hypothetical protein [K07345]
  CKO_01076: hypothetical protein [K07345]
  CKO_01216: hypothetical protein [K07345]
  CKO_01220: hypothetical protein [K07345]
  CKO_02323: hypothetical protein [K07345]
  CKO_02327: hypothetical protein [K07345]
  CKO_02915: hypothetical protein [K07345]
  CKO_03231: hypothetical protein [K07345]
  CKO_03707: hypothetical protein [K07345]
  CKO_04235: hypothetical protein [K07345]
  CKO_04365: hypothetical protein [K07345]
  CKO_04370: hypothetical protein [K07345]
  CKO_04373: hypothetical protein [K07345]
  CKO_05121: hypothetical protein [K07345]
  CKO_05124: hypothetical protein [K07345]
